Chorismate biosynthesis in Clostridium frigidicarnis

Class: Metabolic intermediate biosynthesis. Proteins placed by automatic annotation (unreviewed entries).

Sub-pathway: chorismate from D-erythrose 4-phosphate and phosphoenolpyruvate
Step 2 of 7: 3-dehydroquinate synthase (EC 4.2.3.4). Genes: aroB (SAMN04488528_103524, A0A1I1AJJ9)
  7-phospho-2-dehydro-3-deoxy-D-arabino-heptonate = 3-dehydroquinate + phosphate [RHEA:21968]
Step 3 of 7: 3-dehydroquinate dehydratase (EC 4.2.1.10). Genes: aroQ (SAMN04488528_103527, A0A1I1AJM8)
  3-dehydroquinate = 3-dehydroshikimate + H2O [RHEA:21096]
Step 4 of 7: shikimate dehydrogenase (NADP(+)) (EC 1.1.1.25). Genes: aroE (SAMN04488528_1002187, A0A1I0VMP8)
  shikimate + NADP(+) = 3-dehydroshikimate + NADPH + H(+) [RHEA:17737]
Step 5 of 7: shikimate kinase (EC 2.7.1.71). Genes: aroK (SAMN04488528_100586, A0A1I0WH49)
  shikimate + ATP = 3-phosphoshikimate + ADP + H(+) [RHEA:13121]
Step 6 of 7: 3-phosphoshikimate 1-carboxyvinyltransferase (EC 2.5.1.19). Genes: aroA (SAMN04488528_103525, A0A1I1AH45)
  3-phosphoshikimate + phosphoenolpyruvate = 5-O-(1-carboxyvinyl)-3-phosphoshikimate + phosphate [RHEA:21256]
Step 7 of 7: chorismate synthase (EC 4.2.3.5). Genes: aroC (SAMN04488528_103526, A0A1I1AJL6)
  5-O-(1-carboxyvinyl)-3-phosphoshikimate = chorismate + phosphate [RHEA:21020]
